16S rRNA modification in Pseudosulfitobacter pseudonitzschiae SMR1

Genome GCF_002222635.1 (Alphaproteobacteria); 12 of 16 orthologous groups present.

- RsmA, 16S rRNA A1518 and A1519 N6-dimethyltransferase RsmA/KsgA/DIM1 (COG0030; EC 2.1.1.182): SULPSESMR1_RS06525 (WP_089420089.1, 280 aa)
- RsmB, 16S rRNA C967 or C1407 C5-methylase, RsmB/RsmF family (COG0144; EC 2.1.1.176): SULPSESMR1_RS07840 (WP_089422224.1, 385 aa), SULPSESMR1_RS14410 (WP_089421446.1, 433 aa)
- RsmC, 16S rRNA G1207 or 23S rRNA G1835 methylase RsmC/RlmG (COG2813; EC 2.1.1.172;EC 2.1.1.174): SULPSESMR1_RS13650 (WP_089421322.1, 322 aa)
- RsmD, 16S rRNA G966 N2-methylase RsmD (COG0742; EC 2.1.1.171): SULPSESMR1_RS17020 (WP_089421948.1, 183 aa)
- RsmE, 16S rRNA U1498 N3-methylase RsmE (COG1385; EC 2.1.1.193): SULPSESMR1_RS12290 (WP_089422310.1, 239 aa)
- RsmG, 16S rRNA G527 N7-methylase RsmG (COG0357; EC 2.1.1.170): SULPSESMR1_RS15720 (WP_089421720.1, 205 aa)
- RmsH, 16S rRNA C1402 N4-methylase RsmH (COG0275; EC 2.1.1.199): SULPSESMR1_RS09650 (WP_089420621.1, 324 aa)
- RsmI, 16S rRNA C1402 (ribose-2'-O) methylase RsmI (COG0313; EC 2.1.1.198): SULPSESMR1_RS00255 (WP_089419025.1, 288 aa)
- RimM, 16S rRNA maturation factor RimM (COG0806): SULPSESMR1_RS13450 (WP_240311450.1, 170 aa)
- RsuA, 16S rRNA U516 or 23S rRNA U2605 pseudouridylate synthase RsuA (COG1187; EC 5.4.99.19): SULPSESMR1_RS03045 (WP_089419507.1, 361 aa), SULPSESMR1_RS08045 (WP_089420346.1, 182 aa)
- YbeY, 16S rRNA maturation RNase YbeY (COG0319): SULPSESMR1_RS11350 (WP_089422289.1, 173 aa)
- RlmE, 16S rRNA U1369 methylase RlmE/FtsJ (COG0293): SULPSESMR1_RS07280 (WP_089422204.1, 238 aa)
Not found in this genome: IMP4 (COG2136), Nop10 (COG2260), Tsr3 (COG2042), GAR1 (COG3277)
